One subsystem of EMBL GEMs Xanthobacter autotrophicus Py2, a genome-scale metabolic model of Xanthobacter autotrophicus Py2: 11 reactions and 9 genes.
The model file names no subsystems; reactions are grouped by the subsystem or pathway that their identifiers have in BiGG, VMH, KEGG or MetaCyc, so a group may be only a fragment of its pathway.

1. Murein D,D-carboxypeptidase (murein5p3p) (periplasm), EC 3.4.16.4
   H2O + Two linked disacharide pentapeptide and tripeptide murein units (uncrosslinked, middle of chain) → D-Alanine + Two linked disacharide tetrapeptide and tripeptide murein units (uncrosslinked, middle of chain)  (periplasm)
   Genes: WP_012116293.1 or WP_041576125.1 or WP_049775897.1

2. Murein polymerizing transglycosylase
   2 Undecaprenyl-diphospho-N-acetylmuramoyl-(N-acetylglucosamine)-L-ala-D-glu-meso-2,6-diaminopimeloyl-D-ala-D-ala [cytosol] → 2 H+ [cytosol] + 2 Undecaprenyl diphosphate [cytosol] + Two linked disacharide pentapeptide murein units (uncrosslinked, middle of chain) [periplasm]
   Genes: WP_012113676.1 or WP_012115235.1 or WP_012116639.1 or WP_081437019.1 or (WP_012115235.1 and WP_012116656.1)

3. Murein crosslinking transpeptidase 1A:(A2pm->D-ala) (periplasm)
   Two linked disacharide pentapeptide murein units (uncrosslinked, middle of chain) → D-Alanine + Two disacharide linked murein units, pentapeptide crosslinked tetrapeptide (A2pm->D-ala) (middle of chain)  (periplasm)

4. Murein D,D-carboxypeptidase (murein5px4p) (periplasm), EC 3.4.16.4
   H2O + Two disacharide linked murein units, pentapeptide crosslinked tetrapeptide (A2pm->D-ala) (middle of chain) → D-Alanine + Two disacharide linked murein units, tetrapeptide corsslinked tetrapeptide (A2pm->D-ala) (middle of chain)  (periplasm)
   Genes: WP_012116293.1 or WP_041576125.1 or WP_049775897.1

5. Murein crosslinking transpeptidase 1B:(A2pm->A2pm) (periplasm)
   Two linked disacharide pentapeptide murein units (uncrosslinked, middle of chain) → D-Alanyl-D-alanine + Two disacharide linked murein units, pentapeptide corsslinked tripeptide (A2pm->A2pm) (middle of chain)  (periplasm)

6. Murein L,D-carboxypeptidase (murein5px3p) (periplasm), EC 3.4.17.13
   H2O + Two disacharide linked murein units, pentapeptide corsslinked tripeptide (A2pm->A2pm) (middle of chain) → D-Alanyl-D-alanine + Two disacharide linked murein units, tripeptide crosslinked tripeptide (A2pm->A2pm) (middle of chain)  (periplasm)

7. Murein D,D-carboxypeptidase (murein5p5p) (periplasm), EC 3.4.16.4
   H2O + Two linked disacharide pentapeptide murein units (uncrosslinked, middle of chain) → D-Alanine + Two linked disacharide pentapeptide and tetrapeptide murein units (uncrosslinked, middle of chain)  (periplasm)
   Genes: WP_012116293.1 or WP_041576125.1 or WP_049775897.1

8. Murein D,D-carboxypeptidase (murein5p4p) (periplasm), EC 3.4.16.4
   H2O + Two linked disacharide pentapeptide and tetrapeptide murein units (uncrosslinked, middle of chain) → D-Alanine + Two linked disacharide tetrapeptide murein units (uncrosslinked, middle of chain)  (periplasm)
   Genes: WP_012116293.1 or WP_041576125.1 or WP_049775897.1

9. Murein polymerizing transglycosylase 2 (three linked units)
   Undecaprenyl-diphospho-N-acetylmuramoyl-(N-acetylglucosamine)-L-ala-D-glu-meso-2,6-diaminopimeloyl-D-ala-D-ala [cytosol] + Two linked disacharide pentapeptide murein units (uncrosslinked, middle of chain) [periplasm] → H+ [cytosol] + Undecaprenyl diphosphate [cytosol] + Three linked disacharide pentapeptide murein units (uncrosslinked, middle of chain) [periplasm]
   Genes: WP_011995884.1 or WP_012115235.1 or (WP_012115235.1 and WP_012116656.1)

10. Murein crosslinking transpeptidase 1A:(A2pm->D-ala) (periplasm)
   Three linked disacharide pentapeptide murein units (uncrosslinked, middle of chain) → 2 D-Alanine + Three disacharide linked murein units (pentapeptide crosslinked tetrapeptide (A2pm->D-ala) tetrapeptide corsslinked tetrapeptide (A2pm->D-ala)) (middle of chain)  (periplasm)

11. Murein D,D-carboxypeptidase (murein5px4px4p) (periplasm), EC 3.4.16.4
   H2O + Three disacharide linked murein units (pentapeptide crosslinked tetrapeptide (A2pm->D-ala) tetrapeptide corsslinked tetrapeptide (A2pm->D-ala)) (middle of chain) → D-Alanine + Three disacharide linked murein units (tetrapeptide crosslinked tetrapeptide (A2pm->D-ala) & tetrapeptide corsslinked tetrapeptide (A2pm->D-ala)) (middle of chain)  (periplasm)
   Genes: WP_012116293.1 or WP_041576125.1 or WP_049775897.1

Subsystem: Murein Biosynthesis